A KEGG organism pathway
Organism: Malacoplasma iowae (Prokaryotes > Bacteria > Mycoplasmatota > Malacoplasma)
Derived from the reference map by orthology, which does not show that the pathway is active here.

Reaction sequence 1:
Step 1: alpha-D-Galactose => alpha-D-Galactose 1-phosphate. ATP + alpha-D-Galactose <=> ADP + alpha-D-Galactose 1-phosphate (R01092, EC 2.7.1.6). Catalysed by galactokinase: galK (EER00_03080).
Step 2: alpha-D-Galactose 1-phosphate <=> UDP-alpha-D-galactose. UDP-glucose + alpha-D-Galactose 1-phosphate <=> D-Glucose 1-phosphate + UDP-alpha-D-galactose (R00955, EC 2.7.7.12). Catalysed by UDPglucose--hexose-1-phosphate uridylyltransferase: EER00_03075.

Reaction sequence 2 (genes listed for only part of it):
Step 1: D-Fructose 6-phosphate <=> D-Mannose 6-phosphate. D-Mannose 6-phosphate <=> D-Fructose 6-phosphate (R00772, EC 5.3.1.8). Catalysed by mannose-6-phosphate isomerase: EER00_00765.
Step 2: D-Mannose 6-phosphate <=> D-Mannose 1-phosphate (R01818, EC 5.4.2.8). Catalysed by phosphomannomutase: EER00_04235.
Step 3: D-Mannose 1-phosphate <=> GDP-mannose. Reaction R00885. No gene is listed for this step.

Further reactions:
D-Glucose 1-phosphate <=> UDP-glucose. UTP + D-Glucose 1-phosphate <=> Diphosphate + UDP-glucose (R00289, EC 2.7.7.9). Catalysed by UTP--glucose-1-phosphate uridylyltransferase: galU (EER00_02530), EER00_03055.
UDP-glucose <=> UDP-alpha-D-galactose (R00291, EC 5.1.3.2). Catalysed by UDP-glucose 4-epimerase: galE (EER00_03085).
D-Glucosamine 6-phosphate => D-Fructose 6-phosphate. D-Glucosamine 6-phosphate + H2O <=> D-Fructose 6-phosphate + Ammonia (R00765, EC 3.5.99.6). Catalysed by glucosamine-6-phosphate deaminase: EER00_00520.
N-Acetyl-D-mannosamine 6-phosphate <=> N-Acetyl-D-glucosamine 6-phosphate. N-Acetyl-D-glucosamine 6-phosphate <=> N-Acetyl-D-mannosamine 6-phosphate (R02087, EC 5.1.3.9). Catalysed by N-acylglucosamine-6-phosphate 2-epimerase: EER00_02440.
N-Acetyl-D-glucosamine 6-phosphate => D-Glucosamine 6-phosphate. N-Acetyl-D-glucosamine 6-phosphate + H2O <=> D-Glucosamine 6-phosphate + Acetate (R02059, EC 3.5.1.25). Catalysed by N-acetylglucosamine-6-phosphate deacetylase: nagA (EER00_02235).
N-Acetyl-D-glucosamine => N-Acetyl-D-glucosamine 6-phosphate. Protein N(pi)-phospho-L-histidine + N-Acetyl-D-glucosamine <=> Protein histidine + N-Acetyl-D-glucosamine 6-phosphate (R05199, EC 2.7.1.193). Catalysed by N-acetylglucosamine PTS system EIICBA or EIICB component: EER00_01485.
alpha-D-Glucose 6-phosphate <=> beta-D-Fructose 6-phosphate (R02740, EC 5.3.1.9). Catalysed by glucose-6-phosphate isomerase: EER00_04955.
alpha-D-Glucose 6-phosphate <=> D-Fructose 6-phosphate (R13199, EC 5.3.1.9). Catalysed by glucose-6-phosphate isomerase: EER00_04955.
D-Glucose => alpha-D-Glucose 6-phosphate. Protein N(pi)-phospho-L-histidine + D-Glucose <=> Protein histidine + alpha-D-Glucose 6-phosphate (R02738, EC 2.7.1.199). Catalysed by glucose PTS system EIICB or EIICBA component: EER00_02435; glucose PTS system EIICBA or EIICB component: EER00_02000.

The pathway described above: Amino sugar and nucleotide sugar metabolism - Malacoplasma iowae
KEGG pathway miw00520
Class: Metabolism > Glycan biosynthesis and metabolism

Modules complete in this genome:
UDP-Gal biosynthesis, Gal => UDP-Gal (M00554)
